Dimethylallyl diphosphate biosynthesis in Vibrio tapetis subsp. tapetis

Class: Isoprenoid biosynthesis. Proteins placed by automatic annotation (unreviewed entries).

Sub-pathway: dimethylallyl diphosphate from (2E)-4-hydroxy-3-methylbutenyl diphosphate
Step 1 of 1: 4-hydroxy-3-methylbut-2-enyl diphosphate reductase (EC 1.17.7.4). Genes: ispH (VTAP4600_A2557, A0A2N8ZF64)
  isopentenyl diphosphate + 2 oxidized [2Fe-2S]-[ferredoxin] + H2O = (2E)-4-hydroxy-3-methylbut-2-enyl diphosphate + 2 reduced [2Fe-2S]-[ferredoxin] + 2 H(+) [RHEA:24488]
  dimethylallyl diphosphate + 2 oxidized [2Fe-2S]-[ferredoxin] + H2O = (2E)-4-hydroxy-3-methylbut-2-enyl diphosphate + 2 reduced [2Fe-2S]-[ferredoxin] + 2 H(+) [RHEA:24825]
